# Signaling pathways regulating pluripotency of stem cells - Mustela putorius furo (domestic ferret)
KEGG pathway mpuf04550
Organism: Mustela putorius furo (domestic ferret) (Eukaryotes > Animals > Mammals > Carnivora)
The steps and any description are KEGG's general ones. This genome's genes are matched to them by orthology.
Class: Cellular Processes > Cellular community - eukaryotes

Interactions and regulation (reference wiring, genes placed by orthology):
  LIF activates LIFR/IL6ST.
  LIFR/IL6ST activates JAK1/JAK2/JAK3, GRB2 and PIK3CD group (PIK3CD, PIK3CB, PIK3CA, PIK3R2, PIK3R3, PIK3R1).
  PIK3CD group indirectly activates AKT1/AKT3/AKT2.
  GRB2 indirectly activates MAP2K1/MAP2K2.
  MAP2K1/MAP2K2 activates MAPK1/MAPK3 by phosphorylation.
  MAPK1/MAPK3 inhibits TBX3.
  TBX3 induces expression of NANOG.
  NANOG induces expression of POU5F1.
  POU5F1 induces expression of SOX2/101672739 [SOX2].
  SOX2/101672739 [SOX2] induces expression of NANOG.
  JAK1/JAK2/JAK3 activates STAT3.
  STAT3 induces expression of KLF4 and MYC.
  KLF4 induces expression of SOX2/101672739 [SOX2].
  INHBA group (INHBA, INHBB, INHBC, INHBE) activates ACVR1B group (ACVR1B, ACVR1C, ACVR2A, ACVR2B).
  ACVR1B group activates SMAD2/SMAD3.
  NODAL activates ACVR1B group.
  BMP4 activates BMPR1A group (BMPR1A, BMPR1B, ACVR1, BMPR2).
  BMPR1A group activates SMAD1/SMAD5/SMAD9.
  BMPR1A group indirectly inhibits MAPK1/MAPK3 and MAPK14 group (MAPK14, MAPK13, MAPK12, MAPK11).
  SMAD1/SMAD5/SMAD9 induces expression of DUSP9 and ID1/ID2/ID3.
  SMAD1/SMAD5/SMAD9 binds SMAD4.
  DUSP9 inhibits MAPK1/MAPK3.
  WNT1 group (WNT1, WNT2, WNT2B, WNT3A, WNT3, WNT4, WNT5A, WNT5B, WNT6, WNT7B, WNT7A, WNT8B, WNT8A, WNT9A, WNT9B, WNT10B, WNT10A, WNT11, WNT16, 106004732 [WNT5]) activates FZD2 group (FZD2, FZD3, FZD4, FZD5, FZD6, FZD1, FZD7, FZD9, FZD10, 106003358 [FZD9_10]).
  FZD2 group activates DVL3/DVL2/DVL1.
  DVL3/DVL2/DVL1 inhibits GSK3B.
  GSK3B inhibits CTNNB1 by phosphorylation.
  CTNNB1 inhibits TCF3.
  TCF3 represses expression of ESRRB.
  The complex of APC2/APC + AXIN1/AXIN2 + CTNNB1 activates TCF7.
  SMAD2/SMAD3 binds SMAD4.
  FGF2 activates FGFR1 group (FGFR1, FGFR2, FGFR3, FGFR4).
  FGFR1 group activates HRAS/KRAS/NRAS and PIK3CD group.
  HRAS/KRAS/NRAS activates RAF1.
  RAF1 activates MAP2K1/MAP2K2 by phosphorylation.
  IGF1 activates IGF1R.
  IGF1R activates PIK3CD group.
  WNT1 group activates FZD2 group.
  GSK3B inhibits MYC by phosphorylation.

Genes:
  WNT2 (101673430): protein Wnt-2 [K00182]
  WNT2B (101688821): protein Wnt-2b isoform X1 [K00182]
  WNT3A (101683083): protein Wnt-3a isoform X1 [K00312]
  WNT3 (101683842): proto-oncogene Wnt-3 isoform X1 [K00312]
  WNT4 (101687072): protein Wnt-4 isoform X1 [K00408]
  WNT5A (101675756): protein Wnt-5a [K00444]
  WNT5B (101676588): protein Wnt-5b isoform X1 [K00444]
  106004732: atherin-like [K00444]
  WNT6 (101692089): protein Wnt-6 [K00445]
  WNT7B (101672097): protein Wnt-7b isoform X1 [K00572]
  WNT7A (101678897): protein Wnt-7a [K00572]
  WNT8B (101677277): protein Wnt-8b [K00714]
  WNT8A (101680834): LOW QUALITY PROTEIN: protein Wnt-8a [K00714]
  PIK3CD (101676567): phosphatidylinositol 4,5-bisphosphate 3-kinase catalytic subunit delta isoform isoform X1 [K00922; EC 2.7.1.153]
  PIK3CB (101681650): phosphatidylinositol 4,5-bisphosphate 3-kinase catalytic subunit beta isoform isoform X1 [K00922; EC 2.7.1.153]
  PIK3CA (101684443): phosphatidylinositol 4,5-bisphosphate 3-kinase catalytic subunit alpha isoform [K00922; EC 2.7.1.153]
  WNT9A (101682603): protein Wnt-9a isoform X1 [K01064]
  WNT9B (101684306): protein Wnt-9b [K01064]
  WNT10B (101672902): protein Wnt-10b [K01357]
  WNT10A (101692379): protein Wnt-10a [K01357]
  WNT11 (101680529): protein Wnt-11 [K01384]
  WNT16 (101692294): protein Wnt-16 [K01558]
  APC2 (101673283): adenomatous polyposis coli protein 2 isoform X1 [K02085]
  APC (101687635): adenomatous polyposis coli protein isoform X1 [K02085]
  CTNNB1 (101689502): catenin beta-1 [K02105]
  AXIN1 (101671201): axin-1 isoform X1 [K02157]
  FZD2 (101685770): frizzled-2 [K02235]
  FZD3 (101674595): frizzled-3 isoform X1 [K02329]
  DVL3 (101672500): segment polarity protein dishevelled homolog DVL-3 [K02353]
  DVL2 (101676333): segment polarity protein dishevelled homolog DVL-2 isoform X1 [K02353]
  DVL1 (101677876): segment polarity protein dishevelled homolog DVL-1 isoform X1 [K02353]
  FZD4 (101680102): frizzled-4 [K02354]
  FZD5 (101688794): frizzled-5 [K02375]
  FZD6 (101680838): frizzled-6 [K02376]
  FZD1 (101676104): frizzled-1 [K02432]
  FZD7 (101680312): frizzled-7 [K02432]
  TCF7 (101678117): transcription factor 7 isoform X5 [K02620]
  PIK3R2 (101680399): phosphatidylinositol 3-kinase regulatory subunit beta [K02649]
  PIK3R3 (101683594): phosphoinositide-3-kinase regulatory subunit alpha/beta/delta [K02649]
  PIK3R1 (101683710): phosphatidylinositol 3-kinase regulatory subunit alpha isoform X1 [K02649]
  HRAS (101681355): GTPase HRas isoform X1 [K02833]
  FZD9 (101681159): frizzled-9 [K02842]
  FZD10 (101691048): frizzled-10 [K02842]
  106003358: frizzled-9 [K02842]
  GSK3B (101692999): glycogen synthase kinase-3 beta isoform X1 [K03083; EC 2.7.11.26]
  WNT1 (101672619): proto-oncogene Wnt-1 [K03209]
  FGFR1 (101691149): fibroblast growth factor receptor 1 isoform X1 [K04362; EC 2.7.10.1]
  GRB2 (101685370): growth factor receptor-bound protein 2 [K04364]
  RAF1 (101690482): RAF proto-oncogene serine/threonine-protein kinase isoform X1 [K04366; EC 2.7.11.1]
  MAP2K1 (101680975): dual specificity mitogen-activated protein kinase kinase 1 isoform X1 [K04368; EC 2.7.12.2]
  MAP2K2 (101678743): dual specificity mitogen-activated protein kinase kinase 2 [K04369; EC 2.7.12.2]
  MAPK1 (101671073): mitogen-activated protein kinase 1 [K04371; EC 2.7.11.24]
  MAPK3 (101679748): mitogen-activated protein kinase 3 [K04371; EC 2.7.11.24]
  MYC (101689754): myc proto-oncogene protein isoform X3 [K04377]
  AXIN2 (101677849): axin-2 isoform X1 [K04385]
  MAPK14 (101684009): mitogen-activated protein kinase 14 isoform X1 [K04441; EC 2.7.11.24]
  MAPK13 (101684873): mitogen-activated protein kinase 13 isoform X1 [K04441; EC 2.7.11.24]
  MAPK12 (101686271): mitogen-activated protein kinase 12 [K04441; EC 2.7.11.24]
  MAPK11 (101692143): mitogen-activated protein kinase 11 isoform X1 [K04441; EC 2.7.11.24]
  JAK2 (101671881): tyrosine-protein kinase JAK2 [K04447; EC 2.7.10.2]
  AKT1 (101676895): RAC-alpha serine/threonine-protein kinase [K04456; EC 2.7.11.1]
  AKT3 (101679776): RAC-gamma serine/threonine-protein kinase isoform X1 [K04456; EC 2.7.11.1]
  AKT2 (101687324): RAC-beta serine/threonine-protein kinase isoform X1 [K04456; EC 2.7.11.1]
  SMAD2 (101691860): mothers against decapentaplegic homolog 2 isoform X1 [K04500]
  SMAD4 (101675099): mothers against decapentaplegic homolog 4 isoform X1 [K04501]
  BMP4 (101670047): bone morphogenetic protein 4 [K04662]
  NODAL (101690225): nodal homolog [K04666]
  INHBA (101680095): inhibin beta A chain [K04667]
  101686117: left-right determination factor [K04668]
  ACVR2A (101685213): activin receptor type-2A isoform X1 [K04670; EC 2.7.11.30]
  BMPR2 (101682425): bone morphogenetic protein receptor type-2 isoform X1 [K04671; EC 2.7.11.30]
  BMPR1A (101686321): bone morphogenetic protein receptor type-1A [K04673; EC 2.7.11.30]
  ACVR1 (101683615): activin receptor type-1 [K04675; EC 2.7.11.30]
  SMAD1 (101678475): mothers against decapentaplegic homolog 1 [K04676]
  ID1 (101676768): DNA-binding protein inhibitor ID-1 [K04680]
  STAT3 (101690716): signal transducer and activator of transcription 3 isoform X1 [K04692]
  LIFR (101676132): leukemia inhibitory factor receptor [K05058]
  IL6ST (101691642): interleukin-6 receptor subunit beta [K05060]
  IGF1R (101681935): insulin-like growth factor 1 receptor [K05087; EC 2.7.10.1]
  FGFR2 (101683248): fibroblast growth factor receptor 2 isoform X1 [K05093; EC 2.7.10.1]
  FGFR3 (101691659): fibroblast growth factor receptor 3 isoform X10 [K05094; EC 2.7.10.1]
  FGFR4 (101692938): fibroblast growth factor receptor 4 [K05095; EC 2.7.10.1]
  LIF (101674557): leukemia inhibitory factor [K05419]
  IGF1 (101680922): insulin-like growth factor I isoform X1 [K05459]
  KRAS (101681333): GTPase KRas isoform X3 [K07827]
  NRAS (101683038): GTPase NRas [K07828]
  ONECUT1 (101676214): one cut domain, family member 1 (hepatocyte nuclear factor 6) [K08026]
  PAX6 (101693565): paired box protein 6 [K08031]
  ESRRB (101676347): steroid hormone receptor ERR2 isoform X1 [K08553]
  TCF3 (101691224): transcription factor E2-alpha isoform X2 [K09063]
  HAND1 (101688211): heart-and neural crest derivatives-expressed protein 1 [K09071]
  NEUROG1 (101691916): neurogenin 1 [K09081]
  REST (101691035): RE1-silencing transcription factor isoform X2 [K09222]
  HOXD1 (101670119): homeobox protein HoxA/B/D1 [K09301]
  HOXA1 (101670468): homeobox protein HoxA/B/D1 [K09301]
  HOXB1 (101693342): homeobox protein HoxA/B/D1 [K09301]
  OTX1 (101674754): homeobox protein OTX1 [K09326]
  101676600: homeobox protein expressed in ES cells 1 [K09354]
  HESX1 (101677321): homeobox protein expressed in ES cells 1 [K09354]
  POU5F1 (101690377): POU domain transcription factor, class 5 [K09367]
  ISL1 (101678895): insulin gene enhancer protein ISL-1 [K09370]
  ZFHX3 (106004991): zinc finger homeobox protein 3 [K09378]
  NANOG (101693156): homeobox protein Nanog [K10164]
  TBX3 (101694115): T-box protein 3 [K10177]
  RIF1 (101693616): telomere-associated protein RIF1 [K11138]
  JAK1 (101683109): tyrosine-protein kinase JAK1 [K11217; EC 2.7.10.2]
  JAK3 (101687161): tyrosine-protein kinase JAK3 isoform X1 [K11218; EC 2.7.10.2]
  KAT6A (101673482): histone acetyltransferase KAT6A [K11305; EC 2.3.1.48]
  SETDB1 (101677094): histone-lysine N-methyltransferase SETDB1 [K11421; EC 2.1.1.366]
  BMI1 (101679276): polycomb complex protein BMI-1 [K11459]
  PCGF2 (101680517): polycomb group RING finger protein 2 [K11460]
  PCGF6 (101692421): polycomb group RING finger protein 6 [K11470]
  JARID2 (101676539): protein Jumonji [K11478]
  PCGF1 (101680217): polycomb group RING finger protein 1 [K11487]
  PCGF3 (101682462): polycomb group RING finger protein 3 isoform X2 [K11488]
  PCGF5 (101674022): polycomb group RING finger protein 5 isoform X1 [K11489]
  ACVR1B (101689981): activin receptor type-1B [K13567; EC 2.7.11.30]
  ACVR1C (101683129): activin receptor type-1C isoform X1 [K13568; EC 2.7.11.30]
  BMPR1B (101680784): bone morphogenetic protein receptor type-1B isoform X1 [K13578; EC 2.7.11.30]
  ACVR2B (101682800): activin receptor type-2B isoform X2 [K13596; EC 2.7.11.30]
  SMARCAD1 (101684913): SWI/SNF-related matrix-associated actin-dependent regulator of chromatin subfamily A containing DEAD/H box 1 isoform X2 [K14439; EC 5.6.2.-]
  MEIS1 (101684567): homeobox protein Meis1 isoform X1 [K15613]
  SMAD5 (101687381): mothers against decapentaplegic homolog 5 [K16790]
  SMAD9 (101678637): mothers against decapentaplegic homolog 9 [K16791]
  101672739: transcription factor SOX2 (SOX group B) [K16796]
  SOX2 (101693071): transcription factor SOX2 (SOX group B) [K16796]
  ID2 (101673045): DNA-binding protein inhibitor ID-2 [K17693]
  ID3 (101678407): DNA-binding protein inhibitor ID-3 [K17694]
  KLF4 (101685583): krueppel-like factor 4 [K17846]
  MYF5 (101681356): myogenic factor 5 [K18484]
  ZIC3 (101679846): zinc finger protein ZIC 3 [K18487]
  DLX5 (101683525): homeobox protein DLX5 [K18489]
  ESX1 (101678252): homeobox protein ESX1 [K18491]
  LHX5 (101685089): LIM homeobox protein 5 [K18493]
  FGF2 (101671799): fibroblast growth factor 2 isoform X2 [K18497]
  DUSP9 (101672723): dual specificity protein phosphatase 9 [K18498; EC 3.1.3.16, 3.1.3.48]
  SKIL (101692723): ski-like protein isoform X1 [K18499]
  INHBB (101674533): inhibin beta B chain [K22687]
  INHBC (101683245): inhibin beta C chain [K22688]
  INHBE (101682864): inhibin beta E chain [K22689]
  SMAD3 (101677980): mothers against decapentaplegic homolog 3 isoform X1 [K23605]
